5-phospho-alpha-D-ribose 1-diphosphate biosynthesis in Silvibacterium dinghuense

Class: Metabolic intermediate biosynthesis. Proteins placed by automatic annotation (unreviewed entries).

Sub-pathway: 5-phospho-alpha-D-ribose 1-diphosphate from D-ribose 5-phosphate (route I)
Step 1 of 1: ribose-phosphate diphosphokinase (EC 2.7.6.1). Genes: prs (ESZ00_17225, A0A4Q1S9P6)
  D-ribose 5-phosphate + ATP = 5-phospho-alpha-D-ribose 1-diphosphate + AMP + H(+) [RHEA:15609]
